Protein biosynthesis > organellar translation machinery > mitochondrial ribosome biogenesis > large ribosomal subunit proteome > component *(mL41)
Solanum tuberosum, MapMan bin assignment (Mercator4 v7, UniTato)

Identifier: 17.6.1.2.32
Parent bin: Protein biosynthesis > organellar translation machinery > mitochondrial ribosome biogenesis > large ribosomal subunit proteome

Genes assigned to this bin (2):
- Soltu.DM.04G030240
- Sotub04g028460
